Proline degradation in Lederbergia lenta NCTC4824

Genome GCF_900478165.1 (Bacilli); 2 of 2 orthologous groups present.

- AdhE, Succinate-semialdehyde dehydrogenase (COG1012; EC 1.2.1.16): DQN84_RS01665 (WP_066143336.1, 498 aa), DQN84_RS06200 (WP_066136673.1, 476 aa), DQN84_RS06535 (WP_066136815.1, 485 aa), DQN84_RS10220 (WP_066138205.1, 494 aa), DQN84_RS14150 (WP_066140359.1, 488 aa), DQN84_RS15895 (WP_066146874.1, 514 aa), DQN84_RS18280 (WP_066144394.1, 485 aa)
  (1) succinate semialdehyde + NADP(+) + H2O = succinate + NADPH + 2 H(+). (2) succinate semialdehyde + NAD(+) + H2O = succinate + NADH + 2 H(+)
- PutA, Proline dehydrogenase (COG0506; EC 1.5.5.2): DQN84_RS16240 (WP_066142064.1, 306 aa)
  L-proline + a quinone = (S)-1-pyrroline-5-carboxylate + a quinol + H(+)
